Protein lipoylation via exogenous pathway in Fusarium mundagurra

Class: Protein modification. Proteins placed by automatic annotation (unreviewed entries).

Other members. Genes: FMUND_11595 (A0A8H5Y5S2)
